A KEGG organism pathway
Organism: Ehrlichia japonica (Prokaryotes > Bacteria > Alphaproteobacteria > Ehrlichia)
Projected from a reference pathway through KEGG orthologs, so not all of it need apply to this organism.

Reactions
- L-Aspartate => 4-Phospho-L-aspartate. ATP + L-Aspartate <=> ADP + 4-Phospho-L-aspartate (R00480, EC 2.7.2.4). Catalysed by aspartate kinase: EHF_0167.
- 4-Phospho-L-aspartate => L-Aspartate 4-semialdehyde. L-Aspartate 4-semialdehyde + Orthophosphate + NADP+ <=> 4-Phospho-L-aspartate + NADPH + H+ (R02291, EC 1.2.1.11). Catalysed by aspartate-semialdehyde dehydrogenase: asd (EHF_0014).
- Glycine <=> L-Serine. 5,10-Methylenetetrahydrofolate + Glycine + H2O <=> Tetrahydrofolate + L-Serine (R00945, EC 2.1.2.1). Catalysed by glycine hydroxymethyltransferase: EHF_0267.
- Dihydrolipoylprotein => Lipoylprotein. Dihydrolipoylprotein + NAD+ <=> Lipoylprotein + NADH + H+ (R03815, EC 1.8.1.4). Catalysed by dihydrolipoyl dehydrogenase: EHF_0453, EHF_0860.
- Glycine => 5-Aminolevulinate. Succinyl-CoA + Glycine <=> 5-Aminolevulinate + CoA + CO2 (R00830, EC 2.3.1.37). Catalysed by 5-aminolevulinate synthase: hemA (EHF_0952).
- L-Serine => Phosphatidylserine. CDP-diacylglycerol + L-Serine <=> CMP + Phosphatidylserine (R01800, EC 2.7.8.8). Catalysed by CDP-diacylglycerol---serine O-phosphatidyltransferase: EHF_0683.
- 2-Phospho-D-glycerate <=> 3-Phospho-D-glycerate (R01518, EC 5.4.2.12). Catalysed by 2,3-bisphosphoglycerate-independent phosphoglycerate mutase: gpmI (EHF_0451).

Compounds on the reference map, across all species
CO2; Ammonia; Pyruvate; Glycine; Glyoxylate; L-Aspartate; L-Serine; L-Tryptophan; L-Cysteine; Tetrahydrofolate; 2-Oxobutanoate; Choline; 5,10-Methylenetetrahydrofolate; Hydroxypyruvate; L-Threonine; 3-Phospho-D-glycerate; Sarcosine; D-Glycerate; L-Homoserine; Creatine; 5-Aminolevulinate; L-Aspartate 4-semialdehyde; Methylglyoxal; Betaine aldehyde; Guanidinoacetate; 2-Phospho-D-glycerate; Betaine; D-Serine; 1,3-Diaminopropane; O-Phospho-L-serine; N,N-Dimethylglycine; O-Phospho-L-homoserine; [Protein]-S8-aminomethyldihydrolipoyllysine; Aminoacetone; Lipoylprotein; L-Cystathionine; Phosphatidylserine; Dihydrolipoylprotein; 4-Phospho-L-aspartate; (R)-1-Aminopropan-2-ol; 3-Phosphonooxypyruvate; L-2,4-Diaminobutanoate; L-2-Amino-3-oxobutanoic acid; L-Allothreonine; Ectoine; N(gamma)-Acetyldiaminobutyrate; 5-Hydroxyectoine; N(alpha)-Acetyl-L-2,4-diaminobutyrate

This pathway is Glycine, serine and threonine metabolism - Ehrlichia japonica.
KEGG pathway ehh00260
Class: Metabolism > Amino acid metabolism

Serine is derived from 3-phospho-D-glycerate, an intermediate of glycolysis, and glycine is derived from serine. Threonine is an essential amino acid, which animals cannot synthesize. In bacteria and plants, threonine is derived from aspartate.

Related pathways
- Glycolysis / Gluconeogenesis; Citrate cycle (TCA cycle); Purine metabolism; Alanine, aspartate and glutamate metabolism; Cysteine and methionine metabolism; Lysine biosynthesis; Arginine and proline metabolism; D-Amino acid metabolism; Glycerophospholipid metabolism; Pyruvate metabolism; Glyoxylate and dicarboxylate metabolism; Propanoate metabolism; Methane metabolism; Porphyrin metabolism
